MapMan bin: Protein modification > glycosylation > N-linked glycosylation > dolichol-phosphate-linked oligosaccharide precursor assembly > alpha-1,3/1,6-mannosyltransferase (ALG2)
Species: Medicago truncatula
Database: MapMan bin assignment (PLAZA 5.0)
Identifier: 18.1.1.4.4
Parent bin: Protein modification > glycosylation > N-linked glycosylation > dolichol-phosphate-linked oligosaccharide precursor assembly

Genes assigned to this bin (1):
- Medtr1g104880
